# Terpenoid backbone biosynthesis - Malaciobacter pacificus
KEGG pathway apai00900
Organism: Malaciobacter pacificus (Prokaryotes > Bacteria > Campylobacterota > Malaciobacter)
Genes are placed on KEGG's reference pathway by orthology. The organism may not use every step.
Class: Metabolism > Metabolism of terpenoids and polyketides

C5 isoprenoid biosynthesis, non-mevalonate pathway (module M00096, partly present)
(1) D-Glyceraldehyde 3-phosphate + Pyruvate <=> 1-Deoxy-D-xylulose 5-phosphate. Pyruvate + D-Glyceraldehyde 3-phosphate <=> 1-Deoxy-D-xylulose 5-phosphate + CO2 (R05636, EC 2.2.1.7). Catalysed by 1-deoxy-D-xylulose-5-phosphate synthase: dxs (APAC_0256).
(2) 1-Deoxy-D-xylulose 5-phosphate => 2-C-Methyl-D-erythritol 4-phosphate. 2-C-Methyl-D-erythritol 4-phosphate + NADP+ <=> 1-Deoxy-D-xylulose 5-phosphate + NADPH + H+ (R05688, EC 1.1.1.267). Catalysed by 1-deoxy-D-xylulose-5-phosphate reductoisomerase: dxr (APAC_0210).
(3) 2-C-Methyl-D-erythritol 4-phosphate => 4-(Cytidine 5'-diphospho)-2-C-methyl-D-erythritol. 2-C-Methyl-D-erythritol 4-phosphate + CTP <=> 4-(Cytidine 5'-diphospho)-2-C-methyl-D-erythritol + Diphosphate (R05633, EC 2.7.7.60). Catalysed by 2-C-methyl-D-erythritol 4-phosphate cytidylyltransferase / 2-C-methyl-D-erythritol 2,4-cyclodiphosphate synthase: ispDF (APAC_0143).
(4) 4-(Cytidine 5'-diphospho)-2-C-methyl-D-erythritol => 2-Phospho-4-(cytidine 5'-diphospho)-2-C-methyl-D-erythritol. 4-(Cytidine 5'-diphospho)-2-C-methyl-D-erythritol + ATP <=> 2-Phospho-4-(cytidine 5'-diphospho)-2-C-methyl-D-erythritol + ADP (R05634, EC 2.7.1.148). Catalysed by 4-diphosphocytidyl-2-C-methyl-D-erythritol kinase: ispE (APAC_0279).
(5) 2-Phospho-4-(cytidine 5'-diphospho)-2-C-methyl-D-erythritol => 2-C-Methyl-D-erythritol 2,4-cyclodiphosphate. 2-Phospho-4-(cytidine 5'-diphospho)-2-C-methyl-D-erythritol <=> 2-C-Methyl-D-erythritol 2,4-cyclodiphosphate + CMP (R05637, EC 4.6.1.12). Catalysed by 2-C-methyl-D-erythritol 4-phosphate cytidylyltransferase / 2-C-methyl-D-erythritol 2,4-cyclodiphosphate synthase: ispDF.
(6) 2-C-Methyl-D-erythritol 2,4-cyclodiphosphate => 1-Hydroxy-2-methyl-2-butenyl 4-diphosphate. 2-C-Methyl-D-erythritol 2,4-cyclodiphosphate + 2 Reduced ferredoxin <=> 1-Hydroxy-2-methyl-2-butenyl 4-diphosphate + H2O + 2 Oxidized ferredoxin (R08689, EC 1.17.7.1). Catalysed by (E)-4-hydroxy-3-methylbut-2-enyl-diphosphate synthase: ispG (APAC_0754). Alternatively: 1-Hydroxy-2-methyl-2-butenyl 4-diphosphate + H2O + Oxidized flavodoxin <=> 2-C-Methyl-D-erythritol 2,4-cyclodiphosphate + Reduced flavodoxin (R10859, EC 1.17.7.3). Catalysed by (E)-4-hydroxy-3-methylbut-2-enyl-diphosphate synthase: ispG.
(7) 1-Hydroxy-2-methyl-2-butenyl 4-diphosphate => Isopentenyl diphosphate. 1-Hydroxy-2-methyl-2-butenyl 4-diphosphate + 2 Reduced ferredoxin + 2 H+ <=> Isopentenyl diphosphate + 2 Oxidized ferredoxin + H2O (R05884, EC 1.17.7.4). Catalysed by 4-hydroxy-3-methylbut-2-en-1-yl diphosphate reductase: ispH (APAC_0312).
(8) Isopentenyl diphosphate <=> Dimethylallyl diphosphate. Reaction R01123. No gene is listed for this step.

C10-C20 isoprenoid biosynthesis, bacteria (module M00364, partly present)
(1) Dimethylallyl diphosphate + Isopentenyl diphosphate => Geranyl diphosphate. Dimethylallyl diphosphate + Isopentenyl diphosphate <=> Diphosphate + Geranyl diphosphate (R01658, EC 2.5.1.1). Catalysed by geranylgeranyl diphosphate synthase, type II: ispA (APAC_0471).
(2) Geranyl diphosphate + Isopentenyl diphosphate => trans,trans-Farnesyl diphosphate. Geranyl diphosphate + Isopentenyl diphosphate <=> Diphosphate + trans,trans-Farnesyl diphosphate (R02003, EC 2.5.1.10). Catalysed by geranylgeranyl diphosphate synthase, type II: ispA.
(3) trans,trans-Farnesyl diphosphate + Isopentenyl diphosphate => Geranylgeranyl diphosphate. trans,trans-Farnesyl diphosphate + Isopentenyl diphosphate <=> Diphosphate + Geranylgeranyl diphosphate (R02061, EC 2.5.1.29). Catalysed by geranylgeranyl diphosphate synthase, type II: ispA.

Further reactions
trans-Anhydromevalonate 5-phosphate => Isopentenyl phosphate. trans-Anhydromevalonate 5-phosphate <=> Isopentenyl phosphate + CO2 (R12895, EC 4.1.1.126). Catalysed by flavin prenyltransferase: ubiX (APAC_1237).
1-Hydroxy-2-methyl-2-butenyl 4-diphosphate => Dimethylallyl diphosphate. Dimethylallyl diphosphate + 2 Oxidized ferredoxin + H2O <=> 1-Hydroxy-2-methyl-2-butenyl 4-diphosphate + 2 Reduced ferredoxin + 2 H+ (R08210, EC 1.17.7.4). Catalysed by 4-hydroxy-3-methylbut-2-en-1-yl diphosphate reductase: ispH.
trans,trans-Farnesyl diphosphate => di-trans,poly-cis-Undecaprenyl diphosphate. trans,trans-Farnesyl diphosphate + 8 Isopentenyl diphosphate <=> di-trans,poly-cis-Undecaprenyl diphosphate + 8 Diphosphate (R06447, EC 2.5.1.31). Catalysed by undecaprenyl diphosphate synthase: ispU (APAC_2439).
trans,trans-Farnesyl diphosphate => all-trans-Octaprenyl diphosphate. trans,trans-Farnesyl diphosphate + 5 Isopentenyl diphosphate <=> all-trans-Octaprenyl diphosphate + 5 Diphosphate (R09248, EC 2.5.1.90). Catalysed by octaprenyl-diphosphate synthase: ispB (APAC_0409).
